A KEGG organism pathway
Organism: Erwinia pyri (Prokaryotes > Bacteria > Enterobacteria > Erwinia)
Projected from a reference pathway through KEGG orthologs, so not all of it need apply to this organism.

Reactions
  epsilon-Caprolactone => 6-Hydroxyhexanoic acid. epsilon-Caprolactone + H2O <=> 6-Hydroxyhexanoic acid (R03751, EC 3.1.1.17). Catalysed by gluconolactonase: Q3V30_09785.
  5-Carboxy-2-pentenoyl-CoA => (3S)-3-Hydroxyadipyl-CoA. 5-Carboxy-2-pentenoyl-CoA + H2O <=> (3S)-3-Hydroxyadipyl-CoA (R06942, EC 4.2.1.17). Catalysed by 3-hydroxyacyl-CoA dehydrogenase / enoyl-CoA hydratase / 3-hydroxybutyryl-CoA epimerase: fadJ (Q3V30_06420); 3-hydroxyacyl-CoA dehydrogenase / enoyl-CoA hydratase / 3-hydroxybutyryl-CoA epimerase / enoyl-CoA isomerase: fadB (Q3V30_20055).
  (3S)-3-Hydroxyadipyl-CoA => 3-Oxoadipyl-CoA. (3S)-3-Hydroxyadipyl-CoA + NAD+ <=> 3-Oxoadipyl-CoA + NADH + H+ (R06941, EC 1.1.1.35). Catalysed by 3-hydroxyacyl-CoA dehydrogenase / enoyl-CoA hydratase / 3-hydroxybutyryl-CoA epimerase: fadJ; 3-hydroxyacyl-CoA dehydrogenase / enoyl-CoA hydratase / 3-hydroxybutyryl-CoA epimerase / enoyl-CoA isomerase: fadB.
  Cyclohexyl isocyanide => N-Cyclohexylformamide. N-Cyclohexylformamide <=> Cyclohexyl isocyanide + H2O (R05771, EC 4.2.1.103). Catalysed by cyclohexyl-isocyanide hydratase: Q3V30_07900, Q3V30_22590.

Name of this pathway: Caprolactam degradation - Erwinia pyri
KEGG pathway epi00930
Class: Metabolism > Xenobiotics biodegradation and metabolism
